(3E)-4,8-dimethylnona-1,3,7-triene biosynthesis I

Organism: Cajanus Cajan
Source: PigeonpeaCyc enzyme list, placed on PMN pathways by enzyme name (computationally predicted pathway/genome database)

Reaction steps:
1. (2E,6E)-farnesyl diphosphate + H2O => (3S,6E)-nerolidol + diphosphate (EC 4.2.3.48; RXN-8616)
   enzyme: (3S)-nerolidol synthase, encoded by CAJAN_28050.1, CAJAN_33117.1
2. H+ + (3S,6E)-nerolidol + NADPH + dioxygen => (3E)-4,8-dimethylnona-1,3,7-triene + but-1-en-3-one + NADP+ + 2 H2O (EC 1.14.13; RXN-11911)
   enzyme: DMNT synthase, encoded by CAJAN_14419.1
3. (2E,6E)-farnesyl diphosphate + H2O => (3R,6E)-nerolidol + diphosphate (EC 4.2.3.49; RXN-11575)
   no enzyme is linked to this step in the database
4. H+ + (3R,6E)-nerolidol + NADPH + dioxygen => (3E)-4,8-dimethylnona-1,3,7-triene + but-1-en-3-one + NADP+ + 2 H2O (EC 1.14.13; RXN-8619)
   no enzyme is linked to this step in the database

Genes (3): CAJAN_28050.1, CAJAN_33117.1, CAJAN_14419.1

Identifier: PWY-5434
Synonyms: nerolidol biosynthesis; 4,8-dimethyl-1,3(E),7-nonatriene biosynthesis; DMNT biosynthesis
Pathway class: (3E)-4,8-dimethylnona-1,3,7-triene biosynthesis
Linked pathways: (2E,6E)-farnesyl diphosphate -> trans, trans-farnesyl diphosphate biosynthesis
Evidence in the reference record: experimental
References: PMID 12481088, 10805454, 16580034, 10482672, 11607499, 15796607

Summary (from the reference record of this pathway):
General Background The two acyclic homoterpenes (3E)-4,8-dimethylnona-1,3,7-triene (DMNT) and 4,8,12-trimethyl-1,3,7,11-tridecatetraene (TMTT) are widespread constituents of flower fragrances. These homoterpenes are released from the foliage of many plant species following herbivore damage. These compounds are part of the arsenal used in plant tritrophic 'indirect defense', which uses the volatile compounds to attract predators of the herbivores and help them locate their prey so that they do less damage to the host plants [PMID 10517823, 16723271]. It has been suggested that DMNT might be stored as a β-glucoside of its sesquiterpenoid precursor (3S,6E)-nerolidol and is cleaved by a β-glucosidase contained in the regurgitant of the feeding insect. DMNT would then be generated by an oxidative degradation as exemplified in this pathway. Synthesis of sesquiterpenes occurs in the cytosol, however, several studies have shown that the isoprene units of DMNT originate both from the cytosolic mevalonate pathway I and the plastidic methylerythritol phosphate pathway [PMID 15796607, 16580034]. About This Pathway The FPP isoprenoid precursor to this pathway is first acted on by a terpene synthase to form nerolidol. Two different enantiomers may be formed. Different plant species have been observed to contain one or both of these enantiomers (see refs in ) and plant enzymes that produce both the R-enantiomer [PMID 12481088] and the S-enantiomer [PMID 10805454, 10482672] have been experimentally identified. The next step in the pathway is an oxidative degradation. This was long hypothesized to occur through the activity of a cytochrome p450 monooxygenase, but experimental proof was lacking until an Arabidopsis p450 enzyme, CYP82G1, was discovered that can catalyze the formation of DMNT from (3S,6E)-nerolidol when expressed in yeast [PMID 21088219]. CYP82G1 is unlikely to perform this function in planta because Arabidopsis thaliana col does not appear to have a nerolidol synthase. However, several potential orthologs of this enzyme in DMNT-producing species may be good candidates to test for DMNT synthase activty. For example, poplar produces DMNT [PMID 14756770] and has a member of the CYP82 family of enzymes, CYP82L2 with 53% amino acid identity to CYP82G1[PMID 21088219]. Although CYP82G1 acted on the (3S,6E)-nerolidol and a number of other plant species, such as Phaseolus lunatus (lima bean), exclusively act on the S-enantiomer, a broad survey of plants revealed that there are examples of species where both enantiomers can be used. And a direct test revealed that the R-enantiomer can be taken up and used by maize to produce DMNT [PMID 12481088]. Although there is now firm evidence that a cytochrome p450 enzyme can catalyze the formation of DMNT the exact mechanism of enzyme action is still being investigated. For instance, it is possible that CYP82G1 may promote the direct transformation of (3S,6E)-nerolidol to DMNT with the concomittant release of but-1-en-3-one as depicted in this pathway diagram. However, this reaction is labeled a "hypothetical" because this has not been experimentally verified. Interestingly, the formation of but-1-en-3-one has not been detected in reactions using an analogous compound TMTT when CYP82G1 is expressed in yeast (see TMTT biosynthesis)[PMID 21088219]. The authors state that but-1-en-3-one may not be detected because of its high chemical reactivity. However, it is also possible that a two-step conversion may occur that includes the formation of intermediate C-13 compound (E)-geranylacetone. This compound has been detected to exist in numerous plant species such as apple and Eucalyptus falcata [PMID 20860027, 20658674]. Several researchers have examined this (3S,6E)-nerolidol to DMNT chemical conversion in different plants ( and see refs in [PMID 21088219]), but further work will be required to clarify the exact manner in which the final step of this pathway is executed.
